Pathway: Amino sugar and nucleotide sugar metabolism - Treponema succinifaciens
KEGG pathway tsu00520
Organism: Treponema succinifaciens (Prokaryotes > Bacteria > Spirochaetota > Treponema)
Genes are placed on KEGG's reference pathway by orthology. The organism may not use every step.
Class: Metabolism > Glycan biosynthesis and metabolism

[UDP-Gal biosynthesis, Gal => UDP-Gal (module M00554, complete in this genome)]
1) alpha-D-Galactose => alpha-D-Galactose 1-phosphate. ATP + alpha-D-Galactose <=> ADP + alpha-D-Galactose 1-phosphate (R01092, EC 2.7.1.6). Catalysed by galactokinase: Tresu_0996, Tresu_1069.
2) alpha-D-Galactose 1-phosphate <=> UDP-alpha-D-galactose. UDP-glucose + alpha-D-Galactose 1-phosphate <=> D-Glucose 1-phosphate + UDP-alpha-D-galactose (R00955, EC 2.7.7.12). Catalysed by UDPglucose--hexose-1-phosphate uridylyltransferase: Tresu_1491.

[UDP-GlcA/GalA biosynthesis, UDP-Glc => UDP-GlcA => UDP-GalA (module M00999, complete in this genome)]
1) UDP-glucose => UDP-glucuronate. UDP-glucose + H2O + 2 NAD+ <=> UDP-glucuronate + 2 NADH + 2 H+ (R00286, EC 1.1.1.22). Catalysed by UDPglucose 6-dehydrogenase: Tresu_1384.
2) UDP-glucuronate <=> UDP-D-galacturonate (R01385, EC 5.1.3.6). Catalysed by UDP-glucuronate 4-epimerase: Tresu_1529.

[UDP-MurNAc biosynthesis, Fru-6P => UDP-MurNAc (module M00995, partly present)]
1) D-Fructose 6-phosphate => D-Glucosamine 6-phosphate. L-Glutamine + D-Fructose 6-phosphate <=> L-Glutamate + D-Glucosamine 6-phosphate (R00768, EC 2.6.1.16). Catalysed by glutamine---fructose-6-phosphate transaminase (isomerizing): Tresu_2373.
2) D-Glucosamine 6-phosphate <=> alpha-D-Glucosamine 1-phosphate. Reaction R02060. No gene is listed for this step.
3) alpha-D-Glucosamine 1-phosphate => N-Acetyl-alpha-D-glucosamine 1-phosphate. Reaction R05332. No gene is listed for this step.
4) N-Acetyl-alpha-D-glucosamine 1-phosphate => UDP-N-acetyl-alpha-D-glucosamine. Reaction R00416. No gene is listed for this step.
5) UDP-N-acetyl-alpha-D-glucosamine => UDP-N-acetyl-3-(1-carboxyvinyl)-D-glucosamine. Phosphoenolpyruvate + UDP-N-acetyl-alpha-D-glucosamine <=> UDP-N-acetyl-3-(1-carboxyvinyl)-D-glucosamine + Orthophosphate (R00660, EC 2.5.1.7). Catalysed by UDP-N-acetylglucosamine 1-carboxyvinyltransferase: Tresu_0170.
6) UDP-N-acetyl-3-(1-carboxyvinyl)-D-glucosamine => UDP-N-acetylmuramate. UDP-N-acetylmuramate + NAD+ <=> UDP-N-acetyl-3-(1-carboxyvinyl)-D-glucosamine + NADH + H+ (R03191, EC 1.3.1.98). Catalysed by UDP-N-acetylmuramate dehydrogenase: Tresu_2282. Alternatively: UDP-N-acetylmuramate + NADP+ <=> UDP-N-acetyl-3-(1-carboxyvinyl)-D-glucosamine + NADPH + H+ (R03192, EC 1.3.1.98). Catalysed by UDP-N-acetylmuramate dehydrogenase: Tresu_2282.

[UDP-Glc biosynthesis, Glc => UDP-Glc (module M00549, partly present)]
1) alpha-D-Glucose => alpha-D-Glucose 6-phosphate. ATP + alpha-D-Glucose <=> ADP + alpha-D-Glucose 6-phosphate (R01786, EC 2.7.1.1). Catalysed by hexokinase: Tresu_1557.
2) alpha-D-Glucose 6-phosphate <=> D-Glucose 1-phosphate. D-Glucose 1-phosphate <=> alpha-D-Glucose 6-phosphate (R00959, EC 5.4.2.2). Catalysed by phosphoglucomutase: Tresu_2063, Tresu_2167.
3) D-Glucose 1-phosphate <=> UDP-glucose. Reaction R00289. No gene is listed for this step.

[GDP-Man biosynthesis, Man => GDP-Man (module M01015, partly present)]
1) D-Mannose => D-Mannose 6-phosphate. ATP + D-Mannose <=> ADP + D-Mannose 6-phosphate (R01326, EC 2.7.1.1). Catalysed by hexokinase: Tresu_1557.
2) D-Mannose 6-phosphate <=> D-Mannose 1-phosphate. Reaction R01818. No gene is listed for this step.
3) D-Mannose 1-phosphate <=> GDP-mannose. GTP + D-Mannose 1-phosphate <=> Diphosphate + GDP-mannose (R00885, EC 2.7.7.13). Catalysed by mannose-1-phosphate guanylyltransferase: Tresu_1263.

[Further reactions]
D-Fructose 6-phosphate <=> D-Mannose 6-phosphate. D-Mannose 6-phosphate <=> D-Fructose 6-phosphate (R00772, EC 5.3.1.8). Catalysed by mannose-6-phosphate isomerase: Tresu_1846.
UDP-glucose <=> UDP-alpha-D-galactose (R00291, EC 5.1.3.2). Catalysed by UDP-glucose 4-epimerase: Tresu_0912.
D-Glucosamine => D-Glucosamine 6-phosphate. ATP + D-Glucosamine <=> ADP + D-Glucosamine 6-phosphate (R01961, EC 2.7.1.1). Catalysed by hexokinase: Tresu_1557.
Chitobiose => N-Acetyl-D-glucosamine. Chitobiose + H2O <=> 2 N-Acetyl-D-glucosamine (R00022, EC 3.2.1.52). Catalysed by beta-N-acetylhexosaminidase: Tresu_0818, Tresu_1044.
Chitobiose => N-Acetyl-D-glucosamine + N-Acetyl-alpha-D-glucosamine 1-phosphate. Chitobiose + Orthophosphate <=> N-Acetyl-D-glucosamine + N-Acetyl-alpha-D-glucosamine 1-phosphate (R09942, EC 2.4.1.280). Catalysed by N,N'-diacetylchitobiose phosphorylase: Tresu_0049.
alpha-D-Glucose 6-phosphate <=> beta-D-Fructose 6-phosphate (R02740, EC 5.3.1.9). Catalysed by glucose-6-phosphate isomerase: Tresu_0984.
alpha-D-Glucose 6-phosphate <=> D-Fructose 6-phosphate (R13199, EC 5.3.1.9). Catalysed by glucose-6-phosphate isomerase: Tresu_0984.
D-Glucose 1-phosphate <=> ADP-glucose. ATP + D-Glucose 1-phosphate <=> Diphosphate + ADP-glucose (R00948, EC 2.7.7.27). Catalysed by glucose-1-phosphate adenylyltransferase: Tresu_1404.
D-Glucose 1-phosphate => dTDP-glucose. dTTP + D-Glucose 1-phosphate <=> Diphosphate + dTDP-glucose (R02328, EC 2.7.7.24). Catalysed by glucose-1-phosphate thymidylyltransferase: Tresu_1563.
1,4-beta-D-Xylan => D-Xylose. D-Xylose + 1,4-beta-D-Xylan <=> 1,4-beta-D-Xylan + H2O (R01433, EC 3.2.1.37). Catalysed by xylan 1,4-beta-xylosidase: Tresu_0053.
D-Fructose => D-Fructose 6-phosphate. ATP + D-Fructose <=> ADP + D-Fructose 6-phosphate (R00760, EC 2.7.1.1, 2.7.1.4). Catalysed by hexokinase: Tresu_1557; fructokinase: Tresu_0934.

[Modules complete in this genome]
UDP-Gal biosynthesis, Gal => UDP-Gal (M00554)
UDP-GlcA/GalA biosynthesis, UDP-Glc => UDP-GlcA => UDP-GalA (M00999)
